Organism: Trichuris trichiura. Proteins placed by automatic annotation (unreviewed entries).

Sub-pathway: isocitrate from oxaloacetate
Step 1 of 2: citrate synthase (unknown stereospecificity) (EC 2.3.3.16); citrate (Si)-synthase (EC 2.3.3.1). Genes: TTRE_0000782601 (A0A077ZGP1)
  oxaloacetate + acetyl-CoA + H2O = citrate + CoA + H(+) [RHEA:16845]
Step 2 of 2: aconitate hydratase (EC 4.2.1.3). Genes: TTRE_0000601001 (A0A077ZBG0)
  citrate = D-threo-isocitrate [RHEA:10336]

Sub-pathway: succinate from succinyl-CoA (ligase route)
Step 1 of 1: succinate--CoA ligase (ADP-forming) (EC 6.2.1.5). Genes: TTRE_0000170401 (A0A077Z0C1), TTRE_0000494601 (A0A077ZA78), TTRE_0000577001 (A0A077ZD47)
  succinate + ATP + CoA = succinyl-CoA + ADP + phosphate [RHEA:17661]
Step 1 of 1: succinate--CoA ligase (ADP-forming) (EC 6.2.1.5); succinate--CoA ligase (GDP-forming) (EC 6.2.1.4). Genes: TTRE_0000686001 (A0A077ZDU1)
  succinate + ATP + CoA = succinyl-CoA + ADP + phosphate [RHEA:17661]
  GTP + succinate + CoA = succinyl-CoA + GDP + phosphate [RHEA:22120]

Sub-pathway: fumarate from succinate (eukaryal route)
Step 1 of 1: succinate dehydrogenase (EC 1.3.5.1). Genes: TTRE_0000038001 (A0A077YWE3), TTRE_0000627501 (A0A077ZDQ5), TTRE_0000627601 (A0A077ZH40), TTRE_0000696901 (A0A077ZJC7)
  a quinone + succinate = fumarate + a quinol [RHEA:40523]

Not placed at a step:
Member: succinate dehydrogenase (EC 1.3.5.1). Genes: TTRE_0000525301 (A0A077ZE61)
  a menaquinone + succinate = a menaquinol + fumarate [RHEA:27834]
Other members. Genes: TTRE_0000116001 (A0A077YZK2), TTRE_0000262101 (A0A077Z2U1), TTRE_0000627701 (A0A077ZC50)

Pathway: tricarboxylic acid cycle (carbohydrate metabolism) in Trichuris trichiura.
